Organism: Citrus sinensis
Source: SweetorangeCyc enzyme list, placed on PMN pathways by enzyme name (computationally predicted pathway/genome database)

Steps:
1. UDP-α-D-xylose <=> UDP-β-L-arabinopyranose (EC 5.1.3.5)
   enzyme: UDP-xylose 4-epimerase, encoded by ORANGE1.1G015109M.G, ORANGE1.1G016208M.G, ORANGE1.1G026752M.G, ORANGE1.1G019795M.G

Genes (4): ORANGE1.1G015109M.G, ORANGE1.1G016208M.G, ORANGE1.1G026752M.G, ORANGE1.1G019795M.G

Pathway name: UDP-β-L-arabinose biosynthesis I (from UDP-α-D-xylose)

Identifier: PWY-63
Synonyms: UDP-L-arabinose biosynthesis (de novo synthesis); UDP-L-arabinose biosynthesis I (from UDP-xylose)
Pathway class: UDP-sugar Biosynthesis
Part of: UDP-sugars interconversion
Linked pathways: UDP-α-D-xylose -> UDP-α-D-xylose biosynthesis
Evidence in the reference record: computational

Summary (from the reference record of this pathway):
General Information: L-Arabinose, the 4-epimer of D-xylose, is a monosaccharide found primarily in plants. It is mainly present in cell wall polymers such as pectic (rhamnogalacturonan I, rhamnogalacturonan II) and hemicellulosic (xylan, xyloglucan) components, as well as in the glycosyl-moieties of proteins such as arabinogalactan proteins and extensions [PMID 10517829, 10640355]. Although little is known of the incorporation of arabinose into these polymers or the contribution of the arabinosyl-substituents to the functions of the wall polymers, it has been demonstrated that arabinose-containing polymers are derived from UDP-L-arabinose, the activated sugar used by arabinosyltransferases. The formation of UDP-L-arabinose occurs via two routes: a) the de novo synthesis route (this pathway) involves the epimerisation of UDP-D-xylose by a UDP-D-xylose 4-epimerase, and b) a salvage pathway leading to the formation of UDP-L-arabinose from free arabinose (UDP-β-L-arabinose biosynthesis II (from β-L-arabinose)). Key Notes on the Enzymes: Few UDP-D-xylose 4-epimerases have been described in the literature although this enzymatic activity has been described for several plants [PMID 192218, 192219, 13821949, 5483919]. One has been purified from wheat germ extract. When the enzymatic activity of this enzyme was tested, the reversible conversion of UDP-L-arabinose (UDP-L-Ara) to UDP-D-xylose (UDP-D-Xyl) was achieved with an equilibrium constant of 1.25 [PMID 5483919]. More recently, the Arabidopsis thaliana MUR4 mutant was described which was shown to be affected in its ability to epimerize UDP-D-Xyl to UDP-L-Ara [PMID 10517829, 12566589]. Although the MUR4 protein was expressed in transgenic yeast cells and shown to possess UDP-D-xylose 4-epimerase activity, the corresponding enzyme has not yet been fully purified. Important Note: In cell wall the majority of arabinose is in a furanose, not pyranose, configuration.
